Renin secretion - Panthera tigris altaica (Amur tiger)
KEGG pathway ptg04924
Organism: Panthera tigris altaica (Amur tiger) (Eukaryotes > Animals > Mammals > Carnivora)
The steps and any description are KEGG's general ones. This genome's genes are matched to them by orthology.
Class: Organismal Systems > Endocrine system

[Interactions and regulation (reference wiring, genes placed by orthology)]
- L-Adrenaline activates ADRB2/ADRB3.
- ADRB2/ADRB3 activates GNAS.
- GNAS activates ADCY5/ADCY6.
- ADCY5/ADCY6 activates 3',5'-Cyclic AMP.
- 3',5'-Cyclic AMP activates PRKACA/PRKACB.
- PRKACA/PRKACB activates CREB1 and KCNMA1.
- CREB1 induces expression of REN.
- L-Noradrenaline activates ADRB2/ADRB3.
- Prostaglandin E2 activates PTGER2/PTGER4.
- PTGER2/PTGER4 activates GNAS.
- Adenosine activates ADORA1.
- ADORA1 activates GNAI3/GNAI1/GNAI2.
- GNAI3/GNAI1/GNAI2 inhibits ADCY5/ADCY6.
- ADCYAP1 activates ADCYAP1R1.
- ADCYAP1R1 activates GNAS.
- AQP1 indirectly activates PTGER2/PTGER4.
- Calcium cation inhibits ADCY5/ADCY6.
- EDN1/EDN2/EDN3 activates EDNRA.
- EDNRA activates GNAQ.
- EDNRA inhibits KCNJ2.
- GNAQ activates PLCB2 group (PLCB2, PLCB4, PLCB1, PLCB3).
- PLCB2 group activates D-myo-Inositol 1,4,5-trisphosphate.
- D-myo-Inositol 1,4,5-trisphosphate activates ITPR1/ITPR2/ITPR3.
- AGTR1 activates Angiotensin II.
- AGTR1 activates GNAQ.
- Calcium cation activates PDE1A/PDE1C/PDE1B and CALML4 group (CALML4, CALML6, CALM1, CALM3, CALM2, CALML3, 102960923 [CALM], 102963939 [CALM], 102971520 [CALM]).
- CALML4 group activates PPP3CC group (PPP3CC, PPP3CA, PPP3CB, PPP3R1, PPP3R2).
- Nitric oxide activates GUCY1A2 group (GUCY1A2, GUCY1A3, GUCY1B3, 102970885 [GUCY1B]).
- GUCY1A2 group activates 3',5'-Cyclic GMP.
- 3',5'-Cyclic GMP inhibits PDE3A/PDE3B.

[Genes]
- 102965986: angiotensin-converting enzyme-like [K01283; EC 3.4.15.1]
- 102966279: angiotensin-converting enzyme-like [K01283; EC 3.4.15.1]
- CTSB (102968829): cathepsin B [K01363; EC 3.4.22.1]
- REN (102965512): renin [K01380; EC 3.4.23.15]
- CALML4 (102950182): calmodulin like 4 [K02183]
- CALML6 (102950842): calmodulin like 6 [K02183]
- CALM1 (102951822): calmodulin 1 [K02183]
- CALM3 (102953457): calmodulin 3 [K02183]
- CALM2 (102954552): calmodulin 2 [K02183]
- 102960923: calmodulin-like [K02183]
- 102963939: calmodulin-like [K02183]
- CALML3 (102964234): calmodulin-like protein 3 [K02183]
- 102971520: calmodulin-alpha-like [K02183]
- ADRB2 (102963049): adrenoceptor beta 2 [K04142]
- ADRB3 (102962125): adrenoceptor beta 3 [K04143]
- AGTR1 (102968872): angiotensin II receptor type 1 [K04166]
- EDNRA (102952387): endothelin receptor type A [K04197]
- PTGER2 (102953086): prostaglandin E receptor 2 [K04259]
- PTGER4 (102957452): prostaglandin E receptor 4 [K04261]
- ADORA1 (102954668): adenosine A1 receptor [K04265]
- PRKACA (102948983): protein kinase cAMP-activated catalytic subunit alpha [K04345; EC 2.7.11.11]
- PRKACB (102972158): protein kinase cAMP-activated catalytic subunit beta [K04345; EC 2.7.11.11]
- PPP3CC (102949359): protein phosphatase 3 catalytic subunit gamma [K04348; EC 3.1.3.16]
- PPP3CA (102952632): protein phosphatase 3 catalytic subunit alpha [K04348; EC 3.1.3.16]
- PPP3CB (102963447): protein phosphatase 3 catalytic subunit beta [K04348; EC 3.1.3.16]
- ADCYAP1R1 (102969687): ADCYAP receptor type I [K04587]
- GNAI3 (102951159): G protein subunit alpha i3 [K04630]
- GNAI1 (102954501): G protein subunit alpha i1 [K04630]
- GNAI2 (102962946): G protein subunit alpha i2 [K04630]
- GNAS (102964541): GNAS complex locus [K04632]
- GNAQ (102954227): G protein subunit alpha q [K04634]
- CACNA1C (102956322): calcium voltage-gated channel subunit alpha1 C [K04850]
- CACNA1D (102958456): calcium voltage-gated channel subunit alpha1 D [K04851]
- CACNA1F (102950547): calcium voltage-gated channel subunit alpha1 F [K04853]
- CACNA1S (102949808): calcium voltage-gated channel subunit alpha1 S [K04857]
- KCNMA1 (102949074): potassium calcium-activated channel subfamily M alpha 1 [K04936]
- ITPR1 (102963245): inositol 1,4,5-trisphosphate receptor type 1 [K04958]
- ITPR2 (102971840): inositol 1,4,5-trisphosphate receptor type 2 [K04959]
- ITPR3 (102967639): inositol 1,4,5-trisphosphate receptor type 3 [K04960]
- KCNJ2 (102967064): potassium voltage-gated channel subfamily J member 2 [K04996]
- CLCA1 (102964316): calcium-activated chloride channel regulator 1 [K05027]
- CLCA2 (102964604): calcium-activated chloride channel regulator 2 [K05028]
- 102963740: calcium-activated chloride channel regulator 3/4 [K05030]
- CLCA4 (102965771): calcium-activated chloride channel regulator 3/4 [K05030]
- EDN3 (102963575): endothelin 3 [K05227]
- ADCYAP1 (102960883): adenylate cyclase activating polypeptide 1 [K05262]
- PLCB2 (102959485): phospholipase C beta 2 [K05858; EC 3.1.4.11]
- PLCB4 (102960646): phospholipase C beta 4 [K05858; EC 3.1.4.11]
- PLCB1 (102961121): phospholipase C beta 1 [K05858; EC 3.1.4.11]
- PLCB3 (102961437): phospholipase C beta 3 [K05858; EC 3.1.4.11]
- CREB1 (102971333): cAMP responsive element binding protein 1 [K05870]
- PPP3R1 (102965200): protein phosphatase 3 regulatory subunit B, alpha [K06268]
- PPP3R2 (102967427): protein phosphatase 3 regulatory subunit B, beta [K06268]
- ADCY5 (102969833): adenylate cyclase 5 [K08045; EC 4.6.1.1]
- ADCY6 (102949044): adenylate cyclase 6 [K08046; EC 4.6.1.1]
- AGT (102964727): angiotensinogen [K09821]
- AQP1 (102970833): aquaporin 1 (Colton blood group) [K09864]
- GUCY1A2 (102956040): guanylate cyclase 1 soluble subunit alpha 2 [K12318; EC 4.6.1.2]
- GUCY1A3 (102969669): guanylate cyclase 1 soluble subunit alpha [K12318; EC 4.6.1.2]
- GUCY1B3 (102963951): guanylate cyclase 1 soluble subunit beta [K12319; EC 4.6.1.2]
- 102970885: guanylate cyclase soluble subunit beta-2-like [K12319; EC 4.6.1.2]
- NPPA (102969166): natriuretic peptide A [K12334]
- PDE3B (102966458): phosphodiesterase 3B [K13296; EC 3.1.4.17]
- PDE1A (102951670): phosphodiesterase 1A [K13755; EC 3.1.4.17]
- PDE1C (102968598): phosphodiesterase 1C [K13755; EC 3.1.4.17]
- PDE1B (102969061): phosphodiesterase 1B [K13755; EC 3.1.4.17]
- ORAI1 (102972831): ORAI calcium release-activated calcium modulator 1 [K16056]
- EDN1 (102969504): endothelin 1 [K16366]
- EDN2 (102960498): endothelin 2 [K16367]
- PDE3A (102969601): phosphodiesterase 3A [K19021; EC 3.1.4.17]
- PRKG2 (102949245): protein kinase, cGMP-dependent, type II [K19477; EC 2.7.11.12]
